Organism: Miscanthus sinensis
Source: MapMan bin assignment (PLAZA 5.0)

Genes assigned to this bin (3):
- Misin01G223500
- Misin02G218200
- Misin18G125300

MapMan bin: Protein modification > phosphorylation > protein kinase (BUD32)
Identifier: 18.4.9
Parent bin: Protein modification > phosphorylation
